Primary bile acid biosynthesis in unclassified Holdemanella (metagenomic species pangenome msp_1869)
Subsystem of Gut microbiome atlas model msp_1869, a genome-scale metabolic model of unclassified Holdemanella (metagenomic species pangenome msp_1869). It holds 5 reactions.
The model file names no subsystems; reactions are grouped by the subsystem or pathway that their identifiers have in BiGG, VMH, KEGG or MetaCyc, so a group may be only a fragment of its pathway.

- H2O + Taurocholate <=> Taurine + Cholate in the cytosol. Taurocholate amidohydrolase (EC 3.5.1.24), no gene assigned.
- H2O + Taurochenodeoxycholate <=> Taurine + Chenodiol in the cytosol. chenodeoxycholoyltaurine amidohydrolase (EC 3.5.1.24, 3.5.1.74), no gene assigned.
- H2O + Glycochenodeoxycholate <=> Glycine + Chenodiol in the cytosol. Glycochenodeoxycholate amidohydrolase (EC 3.5.1.24), no gene assigned.
- H2O + Glycocholate <=> Glycine + Cholate in the cytosol. Glycocholate amidohydrolase (EC 3.5.1.24), no gene assigned.
- NADPH + O2 + H+ + 3alpha,7alpha-Dihydroxy-5beta-cholestan-26-al <=> H2O + NADP + 3alpha,7alpha-Dihydroxy-5beta-cholestanate in the cytosol. 3alpha,7alpha-dihydroxy-5beta-cholestanate,NADPH:oxygenoxidoreductase (26-hydroxylating) (EC 1.14.13.15), no gene assigned.